Organism: Prunus persica
Source: PlantRegMap
Method: promoter scan with the factor's binding motif, no further support

Genes with the motif in their promoter (1328):
Prupe.6G150400, Prupe.1G368700, Prupe.6G195100, Prupe.1G343600, Prupe.7G145400, Prupe.3G243100, Prupe.1G129300, Prupe.1G028500, Prupe.6G269400, Prupe.1G273400, Prupe.3G044400, Prupe.4G279600, Prupe.7G149100, Prupe.8G233500, Prupe.8G088500, Prupe.1G531700, Prupe.2G264300, Prupe.8G161800, Prupe.1G374900, Prupe.2G078100, Prupe.1G344700, Prupe.8G045200, Prupe.1G235300, Prupe.1G395900, Prupe.8G123800,
Prupe.7G088500, Prupe.2G224300, Prupe.5G153800, Prupe.1G046100, Prupe.6G078500, Prupe.6G278700, Prupe.1G201200, Prupe.7G093700, Prupe.3G057700, Prupe.6G182200, Prupe.7G264700, Prupe.6G172400, Prupe.1G202600, Prupe.8G195100, Prupe.6G332700, Prupe.5G189600, Prupe.5G089900, Prupe.7G061400, Prupe.7G253300, Prupe.2G048000, Prupe.1G144900, Prupe.4G186000, Prupe.1G435100, Prupe.2G328500, Prupe.1G215300,
Prupe.8G000900, Prupe.1G559600, Prupe.6G270600, Prupe.6G084200, Prupe.3G021100, Prupe.2G079700, Prupe.2G047200, Prupe.4G249700, Prupe.3G107300, Prupe.1G012900, Prupe.5G244700, Prupe.8G147200, Prupe.5G079300, Prupe.4G015800, Prupe.2G314300, Prupe.1G400900, Prupe.8G250600, Prupe.6G002200, Prupe.1G379100, Prupe.2G237600, Prupe.2G271900, Prupe.8G098000, Prupe.2G292100, Prupe.1G158400, Prupe.4G253400,
Prupe.2G146300, Prupe.1G140100, Prupe.7G094600, Prupe.2G315200, Prupe.1G134400, Prupe.7G163800, Prupe.3G246900, Prupe.6G220000, Prupe.8G003900, Prupe.4G071400, Prupe.8G010100, Prupe.7G268700, Prupe.3G069400, Prupe.6G100500, Prupe.7G208800, Prupe.5G001500, Prupe.7G082600, Prupe.5G144600, Prupe.4G044900, Prupe.1G342100, Prupe.1G006700, Prupe.8G181400, Prupe.3G121700, Prupe.8G215000, Prupe.1G049000,
Prupe.1G122200, Prupe.4G025500, Prupe.1G330600, Prupe.6G245600, Prupe.6G334500, Prupe.6G244200, Prupe.4G258700, Prupe.2G196000, Prupe.7G064000, Prupe.5G160500, Prupe.6G194200, Prupe.6G163400, Prupe.4G250200, Prupe.5G106000, Prupe.5G040900, Prupe.6G181800, Prupe.8G168700, Prupe.4G129200, Prupe.8G206800, Prupe.1G332500, Prupe.1G038800, Prupe.3G158900, Prupe.4G203900, Prupe.1G213800, Prupe.3G037800,
Prupe.6G251300, Prupe.5G058700, Prupe.2G311900, Prupe.1G344300, Prupe.7G014800, Prupe.1G159300, Prupe.3G120400, Prupe.5G063900, Prupe.3G069700, Prupe.8G133300, Prupe.6G290700, Prupe.6G043300, Prupe.4G132200, Prupe.1G578000, Prupe.6G166100, Prupe.1G422700, Prupe.2G148100, Prupe.3G294800, Prupe.8G189500, Prupe.1G357500, Prupe.3G044100, Prupe.8G242700, Prupe.6G009700, Prupe.5G185800, Prupe.2G254000,
Prupe.8G031200, Prupe.1G263400, Prupe.6G329800, Prupe.2G208200, Prupe.6G341700, Prupe.2G015800, Prupe.2G279700, Prupe.1G093900, Prupe.6G028600, Prupe.8G057400, Prupe.1G103100, Prupe.2G159700, Prupe.1G540400, Prupe.2G015400, Prupe.2G299900, Prupe.8G067400, Prupe.5G097700, Prupe.6G238400, Prupe.6G132400, Prupe.8G038900, Prupe.4G276700, Prupe.3G298900, Prupe.4G191600, Prupe.3G132300, Prupe.1G123000,
Prupe.3G030700, Prupe.4G195900, Prupe.8G098200, Prupe.3G272900, Prupe.1G016200, Prupe.3G156200, Prupe.4G267100, Prupe.5G167900, Prupe.1G048500, Prupe.2G048700, Prupe.6G072800, Prupe.7G252400, Prupe.4G259700, Prupe.3G208400, Prupe.6G115800, Prupe.8G244600, Prupe.6G334600, Prupe.4G231800, Prupe.6G081600, Prupe.1G213400, Prupe.6G191300, Prupe.1G536900, Prupe.7G251700, Prupe.1G225100, Prupe.5G041700,
Prupe.6G221200, Prupe.8G263100, Prupe.2G069500, Prupe.1G125700, Prupe.3G293000, Prupe.3G227600, Prupe.1G528100, Prupe.2G266700, Prupe.6G257000, Prupe.3G043100, Prupe.4G007500, Prupe.2G147800, Prupe.1G054400, Prupe.5G024500, Prupe.5G049100, Prupe.8G156500, Prupe.8G157300, Prupe.8G125100, Prupe.3G168000, Prupe.2G320300, Prupe.6G191600, Prupe.6G360600, Prupe.6G081100, Prupe.7G217200, Prupe.2G130300,
Prupe.5G087800, Prupe.7G127700, Prupe.5G240500, Prupe.1G472800, Prupe.1G437600, Prupe.6G344800, Prupe.1G550200, Prupe.4G206200, Prupe.5G095200, Prupe.1G084000, Prupe.1G462100, Prupe.8G090000, Prupe.4G187900, Prupe.6G135100, Prupe.3G027000, Prupe.6G334700, Prupe.7G019400, Prupe.2G068900, Prupe.5G017000, Prupe.3G096700, Prupe.7G224500, Prupe.2G284300, Prupe.6G296200, Prupe.3G274000, Prupe.3G113600,
Prupe.6G080800, Prupe.8G060200, Prupe.7G135500, Prupe.8G176900, Prupe.4G271000, Prupe.3G030300, Prupe.6G111300, Prupe.1G103600, Prupe.7G264500, Prupe.7G013900, Prupe.1G427900, Prupe.4G186400, Prupe.1G224100, Prupe.1G406000, Prupe.7G195300, Prupe.3G188200, Prupe.8G225100, Prupe.8G118300, Prupe.2G292400, Prupe.8G259700, Prupe.1G184900, Prupe.1G109000, Prupe.1G557900, Prupe.4G279900, Prupe.2G151500,
Prupe.1G322600, Prupe.7G047400, Prupe.3G272800, Prupe.4G029700, Prupe.1G509800, Prupe.1G028400, Prupe.1G149800, Prupe.1G219100, Prupe.4G239800, Prupe.2G032200, Prupe.1G355300, Prupe.3G293800, Prupe.7G218200, Prupe.4G234800, Prupe.3G250100, Prupe.7G046600, Prupe.5G066100, Prupe.1G040100, Prupe.1G451900, Prupe.5G065700, Prupe.2G324400, Prupe.3G055000, Prupe.1G091600, Prupe.5G176100, Prupe.1G096900,
Prupe.3G216700, Prupe.1G171400, Prupe.3G217000, Prupe.2G292800, Prupe.2G262600, Prupe.8G209000, Prupe.7G259100, Prupe.5G237200, Prupe.1G283300, Prupe.7G238500, Prupe.8G051900, Prupe.7G055500, Prupe.4G211600, Prupe.5G053900, Prupe.6G337800, Prupe.7G172500, Prupe.6G080900, Prupe.2G295800, Prupe.3G079700, Prupe.1G532100, Prupe.2G151400, Prupe.1G457300, Prupe.6G221700, Prupe.1G235600, Prupe.7G167600,
Prupe.3G034600, Prupe.3G114600, Prupe.6G276500, Prupe.2G309500, Prupe.4G082400, Prupe.1G215100, Prupe.1G570800, Prupe.5G139500, Prupe.1G514700, Prupe.5G178000, Prupe.5G118600, Prupe.8G189900, Prupe.2G184400, Prupe.1G006900, Prupe.3G103700, Prupe.8G091000, Prupe.1G293100, Prupe.3G299200, Prupe.5G081600, Prupe.8G239400, Prupe.7G214800, Prupe.1G390600, Prupe.8G072100, Prupe.4G154300, Prupe.5G186300,
Prupe.1G178100, Prupe.1G460900, Prupe.3G285700, Prupe.3G296900, Prupe.4G205900, Prupe.7G261100, Prupe.1G545100, Prupe.6G360500, Prupe.5G115000, Prupe.7G049800, Prupe.2G247300, Prupe.4G205300, Prupe.1G369900, Prupe.4G084700, Prupe.6G285800, Prupe.3G147300, Prupe.1G325200, Prupe.7G184300, Prupe.1G450900, Prupe.8G110200, Prupe.2G002500, Prupe.5G178400, Prupe.1G573100, Prupe.8G028900, Prupe.2G217200,
Prupe.1G132100, Prupe.4G208800, Prupe.8G001700, Prupe.3G186700, Prupe.7G170800, Prupe.6G058800, Prupe.8G267800, Prupe.8G227700, Prupe.1G512600, Prupe.3G214200, Prupe.8G124900, Prupe.3G116200, Prupe.6G337900, Prupe.5G235300, Prupe.2G271000, Prupe.1G397300, Prupe.5G083400, Prupe.1G403700, Prupe.1G354900, Prupe.3G255300, Prupe.8G122400, Prupe.1G400500, Prupe.3G305300, Prupe.8G270400, Prupe.4G248000,
Prupe.1G370800, Prupe.1G163600, Prupe.2G001500, Prupe.7G122900, Prupe.6G006200, Prupe.5G075000, Prupe.I002600, Prupe.8G017800, Prupe.5G021900, Prupe.2G024600, Prupe.1G098600, Prupe.5G234100, Prupe.8G073300, Prupe.7G216700, Prupe.8G043700, Prupe.4G234500, Prupe.6G302400, Prupe.2G135000, Prupe.3G252900, Prupe.5G115200, Prupe.2G303800, Prupe.1G008600, Prupe.3G030200, Prupe.6G201500, Prupe.7G109000,
Prupe.1G228900, Prupe.8G005800, Prupe.1G426800, Prupe.6G222800, Prupe.5G052900, Prupe.4G269000, Prupe.1G327700, Prupe.1G575500, Prupe.7G196000, Prupe.1G269000, Prupe.7G082300, Prupe.2G174300, Prupe.5G146400, Prupe.3G035800, Prupe.1G380500, Prupe.6G334200, Prupe.6G033700, Prupe.6G037900, Prupe.7G229000, Prupe.2G262800, Prupe.4G029600, Prupe.6G205500, Prupe.6G349600, Prupe.1G482200, Prupe.8G221300,
Prupe.2G221000, Prupe.3G142600, Prupe.3G081300, Prupe.8G045000, Prupe.5G171300, Prupe.3G139200, Prupe.4G015700, Prupe.2G185600, Prupe.3G125300, Prupe.8G013500, Prupe.1G105800, Prupe.8G192700, Prupe.5G055900, Prupe.2G297800, Prupe.6G357500, Prupe.6G194700, Prupe.4G026100, Prupe.8G121200, Prupe.1G013200, Prupe.7G183200, Prupe.4G190500, Prupe.8G233100, Prupe.3G174900, Prupe.7G000300, Prupe.2G309600,
Prupe.5G006900, Prupe.2G176700, Prupe.5G101800, Prupe.6G206100, Prupe.8G255100, Prupe.6G129300, Prupe.1G119800, Prupe.3G012900, Prupe.5G175800, Prupe.2G130800, Prupe.8G270300, Prupe.1G585600, Prupe.1G021400, Prupe.4G117500, Prupe.8G094000, Prupe.1G118500, Prupe.1G240300, Prupe.1G238700, Prupe.7G104600, Prupe.1G557700, Prupe.4G065000, Prupe.6G300000, Prupe.7G094900, Prupe.2G329400, Prupe.7G249800,
Prupe.6G278800, Prupe.5G178500, Prupe.6G345100, Prupe.3G109600, Prupe.6G045800, Prupe.4G126700, Prupe.4G181600, Prupe.2G063600, Prupe.8G230200, Prupe.4G012400, Prupe.1G165200, Prupe.8G195000, Prupe.6G359000, Prupe.2G320400, Prupe.1G112500, Prupe.4G205100, Prupe.2G012600, Prupe.1G159700, Prupe.1G524700, Prupe.7G051900, Prupe.4G083300, Prupe.1G238900, Prupe.5G181800, Prupe.2G263900, Prupe.3G300100,
Prupe.1G248700, Prupe.2G014900, Prupe.2G101100, Prupe.2G049700, Prupe.1G328100, Prupe.3G247500, Prupe.3G108800, Prupe.5G156900, Prupe.2G179400, Prupe.6G173200, Prupe.3G285900, Prupe.1G349000, Prupe.1G099700, Prupe.2G276000, Prupe.7G230000, Prupe.3G275100, Prupe.1G134000, Prupe.7G194400, Prupe.2G327900, Prupe.3G188700, Prupe.8G202700, Prupe.1G102600, Prupe.8G152600, Prupe.6G315200, Prupe.1G273000,
Prupe.6G047200, Prupe.1G151100, Prupe.6G139000, Prupe.5G211500, Prupe.3G149300, Prupe.3G267600, Prupe.5G076700, Prupe.1G502600, Prupe.1G032200, Prupe.1G112100, Prupe.4G240300, Prupe.6G335900, Prupe.2G314700, Prupe.4G268900, Prupe.3G261800, Prupe.2G054900, Prupe.5G246400, Prupe.3G002800, Prupe.2G264800, Prupe.3G028900, Prupe.1G363800, Prupe.3G285400, Prupe.2G232500, Prupe.8G270500, Prupe.1G266700,
Prupe.1G218500, Prupe.7G135900, Prupe.6G235500, Prupe.5G039300, Prupe.7G007400, Prupe.2G200900, Prupe.1G466700, Prupe.8G137900, Prupe.3G244200, Prupe.8G097400, Prupe.7G062300, Prupe.1G270800, Prupe.6G213900, Prupe.6G289000, Prupe.8G240000, Prupe.1G431500, Prupe.8G189400, Prupe.4G249900, Prupe.7G140900, Prupe.1G174500, Prupe.6G160400, Prupe.7G161600, Prupe.1G159100, Prupe.8G063500, Prupe.1G086200,
Prupe.1G418200, Prupe.5G022400, Prupe.8G159900, Prupe.1G321700, Prupe.6G106100, Prupe.1G114000, Prupe.6G356000, Prupe.4G154500, Prupe.8G088700, Prupe.6G255700, Prupe.5G177900, Prupe.1G385500, Prupe.5G218400, Prupe.4G003800, Prupe.3G152100, Prupe.5G209400, Prupe.2G265100, Prupe.2G187700, Prupe.6G043100, Prupe.8G182600, Prupe.6G244300, Prupe.8G201100, Prupe.1G579800, Prupe.6G311200, Prupe.1G370700,
Prupe.3G151800, Prupe.6G357600, Prupe.7G089600, Prupe.6G241100, Prupe.7G196100, Prupe.3G154500, Prupe.7G160700, Prupe.2G028500, Prupe.2G092100, Prupe.7G042200, Prupe.1G070400, Prupe.8G270600, Prupe.3G140200, Prupe.5G229400, Prupe.3G203000, Prupe.7G053300, Prupe.2G188800, Prupe.2G117700, Prupe.1G538600, Prupe.1G263300, Prupe.5G003000, Prupe.1G482800, Prupe.1G167300, Prupe.5G055500, Prupe.1G330700,
Prupe.2G181700, Prupe.5G132400, Prupe.2G239700, Prupe.1G201600, Prupe.1G014800, Prupe.5G214300, Prupe.1G277200, Prupe.1G462400, Prupe.1G533000, Prupe.6G316000, Prupe.6G246300, Prupe.2G265800, Prupe.5G161200, Prupe.1G278400, Prupe.6G162400, Prupe.6G351700, Prupe.5G024300, Prupe.6G181900, Prupe.6G317900, Prupe.2G231900, Prupe.7G042500, Prupe.3G001800, Prupe.1G028000, Prupe.7G154900, Prupe.5G179100,
Prupe.4G150900, Prupe.3G294900, Prupe.1G544400, Prupe.7G043700, Prupe.7G098600, Prupe.1G274800, Prupe.4G247400, Prupe.1G098700, Prupe.1G532300, Prupe.5G187000, Prupe.1G484600, Prupe.3G135600, Prupe.3G187000, Prupe.6G263600, Prupe.1G312100, Prupe.4G272400, Prupe.3G188000, Prupe.1G560200, Prupe.1G188100, Prupe.8G247100, Prupe.7G231100, Prupe.3G038500, Prupe.3G004500, Prupe.2G224400, Prupe.8G044800,
Prupe.2G274700, Prupe.7G075800, Prupe.6G303600, Prupe.1G363600, Prupe.7G169400, Prupe.1G037700, Prupe.4G222100, Prupe.6G147900, Prupe.1G339700, Prupe.1G493100, Prupe.4G092900, Prupe.7G271400, Prupe.2G217100, Prupe.3G108500, Prupe.3G010000, Prupe.8G271200, Prupe.3G050600, Prupe.8G060500, Prupe.8G205600, Prupe.1G279100, Prupe.1G455000, Prupe.1G330000, Prupe.1G525300, Prupe.1G130200, Prupe.1G133000,
Prupe.8G261200, Prupe.1G143100, Prupe.3G264300, Prupe.5G018600, Prupe.2G049800, Prupe.5G205800, Prupe.1G417800, Prupe.4G057300, Prupe.1G157300, Prupe.7G102300, Prupe.3G022800, Prupe.5G245600, Prupe.8G250000, Prupe.1G275700, Prupe.1G505100, Prupe.3G109000, Prupe.5G212900, Prupe.1G030400, Prupe.1G375400, Prupe.3G175000, Prupe.1G053800, Prupe.1G125000, Prupe.3G073400, Prupe.6G024300, Prupe.3G113400,
Prupe.7G230200, Prupe.1G022400, Prupe.5G230400, Prupe.1G474200, Prupe.6G114800, Prupe.1G269100, Prupe.3G086000, Prupe.3G069600, Prupe.5G242500, Prupe.1G187600, Prupe.2G199200, Prupe.1G172800, Prupe.1G256400, Prupe.7G123700, Prupe.6G334300, Prupe.6G097600, Prupe.5G003200, Prupe.2G217300, Prupe.2G130500, Prupe.4G053500, Prupe.3G083500, Prupe.2G113700, Prupe.5G240600, Prupe.1G466600, Prupe.1G024500,
Prupe.4G112700, Prupe.1G298900, Prupe.3G244100, Prupe.6G322100, Prupe.3G305400, Prupe.5G062400, Prupe.7G205400, Prupe.6G038000, Prupe.8G010400, Prupe.3G269200, Prupe.1G275600, Prupe.6G072300, Prupe.1G060900, Prupe.1G012200, Prupe.6G326700, Prupe.1G318700, Prupe.1G222000, Prupe.1G510200, Prupe.1G215400, Prupe.8G180800, Prupe.3G145400, Prupe.2G157400, Prupe.7G170900, Prupe.1G034300, Prupe.1G139100,
Prupe.1G125100, Prupe.8G265600, Prupe.1G328000, Prupe.1G259100, Prupe.1G362900, Prupe.1G210300, Prupe.5G098100, Prupe.1G322700, Prupe.3G004600, Prupe.1G327500, Prupe.7G087600, Prupe.7G167300, Prupe.7G139600, Prupe.1G318600, Prupe.6G247900, Prupe.3G082100, Prupe.7G145300, Prupe.4G154400, Prupe.2G136500, Prupe.5G010100, Prupe.1G373800, Prupe.2G249000, Prupe.3G096600, Prupe.5G089500, Prupe.8G113600,
Prupe.2G064600, Prupe.8G168500, Prupe.1G385900, Prupe.2G265700, Prupe.1G546000, Prupe.2G008200, Prupe.2G020400, Prupe.1G021800, Prupe.2G136200, Prupe.2G252100, Prupe.1G513000, Prupe.1G108600, Prupe.2G210100, Prupe.1G150600, Prupe.4G015400, Prupe.5G220300, Prupe.6G357400, Prupe.2G238300, Prupe.6G014600, Prupe.1G243500, Prupe.7G133100, Prupe.1G489200, Prupe.3G295800, Prupe.5G123500, Prupe.8G050500,
Prupe.7G085400, Prupe.7G161100, Prupe.1G142500, Prupe.7G016100, Prupe.2G253100, Prupe.4G158100, Prupe.7G076800, Prupe.6G240600, Prupe.6G286200, Prupe.1G422400, Prupe.1G316700, Prupe.5G086400, Prupe.8G221200, Prupe.2G185000, Prupe.1G021700, Prupe.3G166000, Prupe.1G445100, Prupe.1G227900, Prupe.3G096500, Prupe.1G279200, Prupe.6G104000, Prupe.1G504000, Prupe.2G147200, Prupe.7G190700, Prupe.1G145000,
Prupe.6G184300, Prupe.2G240000, Prupe.6G327300, Prupe.8G230100, Prupe.3G231400, Prupe.1G468500, Prupe.1G564100, Prupe.4G178600, Prupe.1G183900, Prupe.1G306500, Prupe.7G170300, Prupe.6G112400, Prupe.1G104900, Prupe.2G183500, Prupe.6G265900, Prupe.4G164400, Prupe.1G472000, Prupe.3G016900, Prupe.2G262700, Prupe.3G099700, Prupe.1G364100, Prupe.1G544900, Prupe.4G058000, Prupe.1G295900, Prupe.3G269500,
Prupe.2G042700, Prupe.1G109200, Prupe.1G388600, Prupe.1G494100, Prupe.1G222300, Prupe.4G288600, Prupe.2G278500, Prupe.4G191300, Prupe.1G474800, Prupe.5G100000, Prupe.1G429500, Prupe.3G009700, Prupe.1G515200, Prupe.1G371500, Prupe.8G227800, Prupe.6G065700, Prupe.8G214500, Prupe.6G316400, Prupe.7G150600, Prupe.7G089300, Prupe.1G222600, Prupe.7G267100, Prupe.1G517300, Prupe.1G078200, Prupe.6G217300,
Prupe.1G364900, Prupe.4G052500, Prupe.1G172400, Prupe.5G193400, Prupe.5G025800, Prupe.5G190200, Prupe.7G214900, Prupe.4G227600, Prupe.1G422600, Prupe.6G262700, Prupe.8G013600, Prupe.1G513600, Prupe.3G111400, Prupe.2G300800, Prupe.4G248800, Prupe.3G141000, Prupe.2G311800, Prupe.8G071200, Prupe.1G367000, Prupe.4G083000, Prupe.2G047300, Prupe.6G301800, Prupe.6G266700, Prupe.6G060300, Prupe.8G179000,
Prupe.3G193100, Prupe.1G102300, Prupe.2G067300, Prupe.3G252100, Prupe.8G083800, Prupe.3G275000, Prupe.1G587300, Prupe.8G187900, Prupe.7G164800, Prupe.7G153800, Prupe.8G010500, Prupe.6G094200, Prupe.6G002900, Prupe.6G241000, Prupe.2G105600, Prupe.1G234900, Prupe.1G108400, Prupe.3G077300, Prupe.7G014600, Prupe.5G171700, Prupe.7G248600, Prupe.1G011600, Prupe.3G243000, Prupe.1G242500, Prupe.2G159300,
Prupe.7G156400, Prupe.4G020900, Prupe.1G287500, Prupe.8G069000, Prupe.7G085800, Prupe.5G087600, Prupe.1G414300, Prupe.1G444900, Prupe.1G378500, Prupe.2G327600, Prupe.1G231300, Prupe.1G276400, Prupe.3G140000, Prupe.4G132400, Prupe.4G197300, Prupe.8G019100, Prupe.2G239400, Prupe.8G069400, Prupe.7G088200, Prupe.3G131100, Prupe.3G113800, Prupe.3G245100, Prupe.1G101200, Prupe.6G329700, Prupe.6G270400,
Prupe.6G243000, Prupe.3G213400, Prupe.6G080200, Prupe.6G011300, Prupe.6G309100, Prupe.7G221600, Prupe.1G022300, Prupe.7G129500, Prupe.1G094800, Prupe.3G090000, Prupe.3G121100, Prupe.6G250600, Prupe.7G024800, Prupe.3G160100, Prupe.3G289100, Prupe.1G400400, Prupe.2G195400, Prupe.1G282500, Prupe.1G061500, Prupe.2G180300, Prupe.8G046200, Prupe.5G169900, Prupe.5G147400, Prupe.3G179900, Prupe.6G104200,
Prupe.4G151500, Prupe.1G207200, Prupe.2G253500, Prupe.6G309700, Prupe.7G010500, Prupe.7G135200, Prupe.1G431000, Prupe.1G030900, Prupe.4G035300, Prupe.5G192300, Prupe.1G440500, Prupe.1G332000, Prupe.3G095200, Prupe.7G149400, Prupe.7G050200, Prupe.1G586200, Prupe.2G275200, Prupe.4G191900, Prupe.6G129700, Prupe.1G446700, Prupe.6G060100, Prupe.1G175600, Prupe.5G160600, Prupe.1G166200, Prupe.1G545400,
Prupe.6G326600, Prupe.4G250700, Prupe.8G208000, Prupe.2G293500, Prupe.4G230000, Prupe.4G150200, Prupe.8G239300, Prupe.3G190100, Prupe.5G202300, Prupe.3G160600, Prupe.6G208100, Prupe.1G582000, Prupe.1G397200, Prupe.1G116000, Prupe.8G245800, Prupe.8G096400, Prupe.8G216800, Prupe.5G009000, Prupe.1G509000, Prupe.1G108500, Prupe.3G133600, Prupe.8G117500, Prupe.4G074500, Prupe.5G137700, Prupe.2G284100,
Prupe.6G335300, Prupe.3G073500, Prupe.8G228200, Prupe.1G024200, Prupe.2G096900, Prupe.4G110900, Prupe.4G144400, Prupe.5G017600, Prupe.4G087400, Prupe.6G025300, Prupe.1G091500, Prupe.4G072600, Prupe.6G120700, Prupe.6G186900, Prupe.5G177000, Prupe.2G248900, Prupe.8G181300, Prupe.7G054300, Prupe.6G119700, Prupe.7G108500, Prupe.3G172800, Prupe.2G280800, Prupe.1G231200, Prupe.6G283500, Prupe.3G240400,
Prupe.8G077000, Prupe.8G168800, Prupe.1G047100, Prupe.1G119300, Prupe.5G122600, Prupe.2G168300, Prupe.6G151300, Prupe.1G135600, Prupe.7G266200, Prupe.1G420400, Prupe.5G140800, Prupe.6G061100, Prupe.8G087100, Prupe.2G194000, Prupe.1G499100, Prupe.6G243400, Prupe.8G045700, Prupe.8G005300, Prupe.2G187500, Prupe.1G186100, Prupe.4G208500, Prupe.2G120600, Prupe.7G172700, Prupe.8G039300, Prupe.1G110100,
Prupe.2G306700, Prupe.1G191800, Prupe.1G111100, Prupe.2G225600, Prupe.1G255000, Prupe.3G297900, Prupe.4G046700, Prupe.7G128900, Prupe.5G006800, Prupe.8G238700, Prupe.5G084400, Prupe.3G044600, Prupe.2G164400, Prupe.4G019200, Prupe.6G213300, Prupe.4G204900, Prupe.8G253300, Prupe.2G231400, Prupe.6G068800, Prupe.2G254800, Prupe.1G119000, Prupe.6G201600, Prupe.1G092900, Prupe.1G394000, Prupe.4G222900,
Prupe.6G051400, Prupe.1G467700, Prupe.2G178100, Prupe.3G048200, Prupe.6G055100, Prupe.3G132600, Prupe.4G051300, Prupe.1G095100, Prupe.4G221700, Prupe.4G136200, Prupe.1G273200, Prupe.5G218200, Prupe.5G218900, Prupe.6G204300, Prupe.6G048000, Prupe.7G170500, Prupe.2G257800, Prupe.6G308800, Prupe.8G196700, Prupe.8G145700, Prupe.8G164100, Prupe.8G093000, Prupe.2G142500, Prupe.1G523300, Prupe.6G156900,
Prupe.2G147400, Prupe.1G162900, Prupe.6G058400, Prupe.2G257900, Prupe.2G229500, Prupe.3G155400, Prupe.2G260100, Prupe.1G273700, Prupe.1G201800, Prupe.5G115500, Prupe.5G244600, Prupe.1G334500, Prupe.5G047000, Prupe.1G212100, Prupe.1G330100, Prupe.1G213900, Prupe.5G067200, Prupe.6G191800, Prupe.2G323600, Prupe.8G248400, Prupe.7G257600, Prupe.1G264000, Prupe.2G057700, Prupe.7G026000, Prupe.2G258500,
Prupe.2G271500, Prupe.7G027100, Prupe.3G247900, Prupe.2G144400, Prupe.8G159500, Prupe.1G288000, Prupe.1G228800, Prupe.7G126300, Prupe.5G092500, Prupe.4G164100, Prupe.2G187600, Prupe.3G103800, Prupe.8G246600, Prupe.4G156200, Prupe.5G178100, Prupe.1G580400, Prupe.3G258600, Prupe.8G230300, Prupe.7G042300, Prupe.5G080900, Prupe.3G244300, Prupe.4G150500, Prupe.4G078200, Prupe.1G260400, Prupe.6G167300,
Prupe.6G055500, Prupe.1G380600, Prupe.7G121200, Prupe.5G173100, Prupe.2G231500, Prupe.7G253200, Prupe.6G075600, Prupe.7G148300, Prupe.3G101900, Prupe.2G328000, Prupe.2G149000, Prupe.8G019800, Prupe.6G346200, Prupe.1G069900, Prupe.4G047500, Prupe.7G184800, Prupe.8G206300, Prupe.1G224000, Prupe.6G327400, Prupe.4G005100, Prupe.7G195000, Prupe.3G050700, Prupe.7G096900, Prupe.8G041500, Prupe.4G168900,
Prupe.8G199600, Prupe.7G116400, Prupe.4G169500, Prupe.6G095900, Prupe.7G234400, Prupe.8G080900, Prupe.4G073900, Prupe.8G254100, Prupe.1G440800, Prupe.5G177800, Prupe.5G140000, Prupe.5G166600, Prupe.3G113100, Prupe.3G174000, Prupe.6G008800, Prupe.4G235700, Prupe.3G229800, Prupe.1G368600, Prupe.7G226000, Prupe.6G207600, Prupe.1G513500, Prupe.2G174100, Prupe.5G234000, Prupe.1G582600, Prupe.3G310100,
Prupe.1G303700, Prupe.2G226500, Prupe.2G209600, Prupe.8G166300, Prupe.1G111000, Prupe.6G279500, Prupe.5G086300, Prupe.5G189900, Prupe.8G260000, Prupe.1G164200, Prupe.6G024700, Prupe.7G185100, Prupe.2G250500, Prupe.3G193800, Prupe.5G014800, Prupe.5G093200, Prupe.1G002700, Prupe.6G200600, Prupe.6G289900, Prupe.6G242200, Prupe.4G078100, Prupe.6G242800, Prupe.1G228400, Prupe.8G123200, Prupe.1G287700,
Prupe.1G038100, Prupe.4G175900, Prupe.4G183300, Prupe.3G093900, Prupe.5G007100, Prupe.I005500, Prupe.6G343600, Prupe.8G172900, Prupe.2G030300, Prupe.7G190300, Prupe.1G277300, Prupe.3G213800, Prupe.1G408000, Prupe.2G052300, Prupe.3G019300, Prupe.2G201300, Prupe.4G080900, Prupe.7G036900, Prupe.2G044100, Prupe.5G069400, Prupe.1G557500, Prupe.7G173400, Prupe.1G215200, Prupe.3G079400, Prupe.5G031400,
Prupe.6G078400, Prupe.5G012100, Prupe.4G090400

Regulon: Prupe.1G434500 targets
